Organism: Alkalibacter rhizosphaerae ES005, genome GCF_017352215.1 (Clostridia); 9 of 11 orthologous groups of one pathway present.

- IlvA, Threonine deaminase (COG1171; EC 4.3.1.19): J0B03_RS09820 (WP_207299429.1, 395 aa)
- IlvB, Acetolactate synthase large subunit (COG0028; EC 2.2.1.6): J0B03_RS07900 (WP_207301022.1, 552 aa), J0B03_RS10680 (WP_207299587.1, 537 aa), J0B03_RS11290 (WP_207299699.1, 542 aa)
- IlvH, Acetolactate synthase small subunit (COG0440; EC 2.2.1.6): J0B03_RS11295 (WP_207299700.1, 165 aa)
- IlvC, Ketol-acid reductoisomerase (COG0059; EC 1.1.1.86): J0B03_RS07890 (WP_207299086.1, 333 aa)
- LeuA, Isopropylmalate synthase (COG0119; EC 2.3.3.13): J0B03_RS06290 (WP_207298797.1, 449 aa), J0B03_RS07910 (WP_207299087.1, 529 aa)
- LeuC, 3-isopropylmalate dehydratase large subunit (COG0065; EC 4.2.1.33): J0B03_RS00280 (WP_207299908.1, 431 aa)
- LeuD, 3-isopropylmalate dehydratase small subunit (COG0066; EC 4.2.1.33): J0B03_RS00285 (WP_207299909.1, 174 aa)
- IlvE, Branched-chain amino acid aminotransferase (COG0115; EC 2.6.1.42): J0B03_RS08820 (WP_207301034.1, 353 aa), J0B03_RS10990 (WP_207299642.1, 296 aa)
- AspB, Alanine aminotransferase (COG0436; EC 2.6.1.2): J0B03_RS00540 (WP_207299956.1, 399 aa), J0B03_RS03205 (WP_207300429.1, 394 aa), J0B03_RS11120 (WP_207299666.1, 405 aa)
Not found in this genome: IlvD (COG0129), TyrB (COG1448)

Pathway or system: Isoleucine, leucine, valine biosynthesis.
